IMP biosynthesis via salvage pathway in Egretta garzetta

Class: Purine metabolism. Proteins placed by automatic annotation (unreviewed entries).

Sub-pathway: IMP from hypoxanthine
Step 1 of 1: hypoxanthine phosphoribosyltransferase (EC 2.4.2.8). Genes: Z169_02050 (A0A091IXW7)
  IMP + diphosphate = hypoxanthine + 5-phospho-alpha-D-ribose 1-diphosphate [RHEA:17973]
Step 1 of 1: hypoxanthine phosphoribosyltransferase (EC 2.4.2.8). Genes: Z169_04754 (A0A091IN54)
  IMP + diphosphate = hypoxanthine + 5-phospho-alpha-D-ribose 1-diphosphate [RHEA:17973]
  GMP + diphosphate = guanine + 5-phospho-alpha-D-ribose 1-diphosphate [RHEA:25424]

Not placed at a step:
Other members. Genes: Z169_01598 (A0A091IZS6), Z169_05336 (A0A091J738)
